L-alanine degradation via transaminase pathway in Loa loa

Class: Amino-acid degradation. Proteins placed by automatic annotation (unreviewed entries).

Sub-pathway: pyruvate from L-alanine
Step 1 of 1: alanine transaminase (EC 2.6.1.2). Genes: A0A1I7VCD4
  L-alanine + 2-oxoglutarate = pyruvate + L-glutamate [RHEA:19453]
